Protein biosynthesis > organelle machinery > plastidial ribosome > small ribosomal subunit proteome
Carpinus fangiana, MapMan bin assignment (PLAZA 5.0)

Identifier: 17.7.2.2
Parent bin: Protein biosynthesis > organelle machinery > plastidial ribosome
Child terms with annotated genes: Protein biosynthesis > organelle machinery > plastidial ribosome > small ribosomal subunit proteome > component psRPS1 (1); Protein biosynthesis > organelle machinery > plastidial ribosome > small ribosomal subunit proteome > component psRPS10 (1); Protein biosynthesis > organelle machinery > plastidial ribosome > small ribosomal subunit proteome > component psRPS11 (2); Protein biosynthesis > organelle machinery > plastidial ribosome > small ribosomal subunit proteome > component psRPS13 or mtRPS13 (2); Protein biosynthesis > organelle machinery > plastidial ribosome > small ribosomal subunit proteome > component psRPS17 (1); Protein biosynthesis > organelle machinery > plastidial ribosome > small ribosomal subunit proteome > component psRPS20 (1); Protein biosynthesis > organelle machinery > plastidial ribosome > small ribosomal subunit proteome > component psRPS21 or mtRPS21 (1); Protein biosynthesis > organelle machinery > plastidial ribosome > small ribosomal subunit proteome > component psPSRP2 (1); Protein biosynthesis > organelle machinery > plastidial ribosome > small ribosomal subunit proteome > component psPSRP4 (1); Protein biosynthesis > organelle machinery > plastidial ribosome > small ribosomal subunit proteome > component psRPS5 (2); Protein biosynthesis > organelle machinery > plastidial ribosome > small ribosomal subunit proteome > component psRPS6 (1); Protein biosynthesis > organelle machinery > plastidial ribosome > small ribosomal subunit proteome > component psRPS7 (1); Protein biosynthesis > organelle machinery > plastidial ribosome > small ribosomal subunit proteome > component psRPS9 (1)

Protein biosynthesis > organelle machinery > plastidial ribosome > small ribosomal subunit proteome > component psRPS1 (1):
Cfa015690

Protein biosynthesis > organelle machinery > plastidial ribosome > small ribosomal subunit proteome > component psRPS10 (1):
Cfa020215

Protein biosynthesis > organelle machinery > plastidial ribosome > small ribosomal subunit proteome > component psRPS11 (2):
- Cfa018462
- Cfa021572

Protein biosynthesis > organelle machinery > plastidial ribosome > small ribosomal subunit proteome > component psRPS13 or mtRPS13 (2):
Cfa015965 Cfa015966

Protein biosynthesis > organelle machinery > plastidial ribosome > small ribosomal subunit proteome > component psRPS17 (1):
- Cfa002095

Protein biosynthesis > organelle machinery > plastidial ribosome > small ribosomal subunit proteome > component psRPS20 (1):
Cfa020606

Protein biosynthesis > organelle machinery > plastidial ribosome > small ribosomal subunit proteome > component psRPS21 or mtRPS21 (1):
- Cfa007237

Protein biosynthesis > organelle machinery > plastidial ribosome > small ribosomal subunit proteome > component psPSRP2 (1):
Cfa010727

Protein biosynthesis > organelle machinery > plastidial ribosome > small ribosomal subunit proteome > component psPSRP4 (1):
- Cfa017230

Protein biosynthesis > organelle machinery > plastidial ribosome > small ribosomal subunit proteome > component psRPS5 (2):
Cfa000492, Cfa000493

Protein biosynthesis > organelle machinery > plastidial ribosome > small ribosomal subunit proteome > component psRPS6 (1):
Cfa011974

Protein biosynthesis > organelle machinery > plastidial ribosome > small ribosomal subunit proteome > component psRPS7 (1):
Cfa021581

Protein biosynthesis > organelle machinery > plastidial ribosome > small ribosomal subunit proteome > component psRPS9 (1):
Cfa014653
